UMP biosynthesis via salvage pathway in Cucumis melo

Class: Pyrimidine metabolism. Proteins placed by automatic annotation (unreviewed entries).

Sub-pathway: UMP from uridine
Step 1 of 1: uridine/cytidine kinase (EC 2.7.1.48). Genes: LOC103500150 (A0A1S3CET6), LOC103490174 (A0A1S4DWY0)
  uridine + ATP = UMP + ADP + H(+) [RHEA:16825]
  cytidine + ATP = CMP + ADP + H(+) [RHEA:24674]
Step 1 of 1: uridine/cytidine kinase (EC 2.7.1.48). Genes: LOC103490174 (A0A1S3BJ49)
  cytidine + ATP = CMP + ADP + H(+) [RHEA:24674]
  uridine + ATP = UMP + ADP + H(+) [RHEA:16825]

Not placed at a step:
Other members. Genes: LOC103490577 (A0A1S3BJJ5)
